SART1: predicted functional interactions
Reactome functional interaction network. Organism: Homo sapiens.

- SART1 has a predicted functional interaction (classifier score) with CD2BP2 (0.97), CDC5L (0.93), CPSF6 (0.88), CPSF7 (0.88), CRNKL1 (0.95), DHX8 (0.91), EIF4A3 (0.88), FIP1L1 (0.92), LUC7L3 (0.93), NONO (0.90), NUDT21 (0.88), PABPC1 (0.88), PRPF19 (0.96), RBM28 (0.93), RBM6 (0.88), RNF113A (0.94), SF1 (0.94), SFPQ (0.88), SNW1 (0.91), SRPK1 (0.89), TARDBP (0.88), TFIP11 (0.92).